External stimuli response > symbiont
Brassica rapa, MapMan bin assignment (PLAZA 5.0)

Identifier: 26.10
Parent bin: External stimuli response
Child terms with annotated genes: External stimuli response > symbiont > symbiosis signalling pathway (26)

External stimuli response > symbiont > symbiosis signalling pathway (26):
BraA03t14557Z, BraA03t15419Z, BraA10t44068Z, BraA04t18086Z, BraA01t00314Z, BraA07t31727Z, BraA05t22350Z, BraA04t17430Z, BraA09t37109Z, BraA01t01473Z, BraA03t11636Z, BraA02t07831Z, BraA09t41125Z, BraA08t34866Z, BraA05t19369Z, BraA04t18739Z, BraA03t10280Z, BraA06t26348Z, BraA10t43370Z, BraA06t24770Z, BraA07t28189Z, BraA06t27774Z, BraA02t05533Z, BraA02t06341Z, BraA07t30116Z,
BraA07t29295Z
